Organism: Flavobacterium seoulense. Proteins placed by automatic annotation (unreviewed entries).

Member: dTDP-4-dehydrorhamnose 3,5-epimerase (EC 5.1.3.13). Genes: FEM21_29020 (A0A066WSL5)
  dTDP-4-dehydro-6-deoxy-alpha-D-glucose = dTDP-4-dehydro-beta-L-rhamnose [RHEA:16969]
Member: dTDP-4-dehydrorhamnose reductase (EC 1.1.1.133). Genes: FEM21_29030 (A0A066WTG0)
  dTDP-beta-L-rhamnose + NADP(+) = dTDP-4-dehydro-beta-L-rhamnose + NADPH + H(+) [RHEA:21796]

Pathway: dTDP-L-rhamnose biosynthesis (carbohydrate biosynthesis) in Flavobacterium seoulense.
